Aromatic Compound degradation in Gordonia amarae NBRC 15530
Subsystem of EMBL GEMs Gordonia amarae NBRC 15530, a genome-scale metabolic model of Gordonia amarae NBRC 15530. It holds 3 reactions and 1 gene.
The model file names no subsystems; reactions are grouped by the subsystem or pathway that their identifiers have in BiGG, VMH, KEGG or MetaCyc, so a group may be only a fragment of its pathway.

reaction | equation | compartment | EC | gene rule | PMID
4-hydroxybenzoate--coenzyme A ligase | 4-Hydroxybenzoate + ATP + CoA → AMP + Diphosphate + 4 hydroxybenoyl CoA | cytosol | 6.2.1.27 | - | -
Succinyl:4-hydroxybenzoate CoA transferase | 4-Hydroxybenzoate + Succinyl-CoA ⇌ Succinate + 4 hydroxybenoyl CoA | cytosol | - | WP_083837045.1 | -
Succinyl:benzoate CoA transferase | 4 H+ + Succinyl-CoA + Benzoate ⇌ Succinate + Benzoyl-CoA | cytosol | - | WP_083837045.1 | -